# HL.SW.v1.0.G028514 targets

Organism: Humulus lupulus
Source: PlantRegMap
Method: promoter scan with the factor's binding motif, no further support

Genes with the motif in their promoter (392):
HL.SW.v1.0.G000029, HL.SW.v1.0.G000030, HL.SW.v1.0.G000394, HL.SW.v1.0.G000431, HL.SW.v1.0.G000584, HL.SW.v1.0.G000628, HL.SW.v1.0.G000674, HL.SW.v1.0.G000735, HL.SW.v1.0.G000826, HL.SW.v1.0.G000878, HL.SW.v1.0.G001181, HL.SW.v1.0.G001204, HL.SW.v1.0.G001406, HL.SW.v1.0.G001435, HL.SW.v1.0.G001450, HL.SW.v1.0.G001498, HL.SW.v1.0.G001647, HL.SW.v1.0.G001684, HL.SW.v1.0.G001789, HL.SW.v1.0.G001803, HL.SW.v1.0.G002277, HL.SW.v1.0.G002370, HL.SW.v1.0.G002408, HL.SW.v1.0.G002418, HL.SW.v1.0.G002434,
HL.SW.v1.0.G002595, HL.SW.v1.0.G002608, HL.SW.v1.0.G002609, HL.SW.v1.0.G002862, HL.SW.v1.0.G002886, HL.SW.v1.0.G002955, HL.SW.v1.0.G003128, HL.SW.v1.0.G003129, HL.SW.v1.0.G003149, HL.SW.v1.0.G003315, HL.SW.v1.0.G003341, HL.SW.v1.0.G003462, HL.SW.v1.0.G003519, HL.SW.v1.0.G003532, HL.SW.v1.0.G003789, HL.SW.v1.0.G003916, HL.SW.v1.0.G003972, HL.SW.v1.0.G004156, HL.SW.v1.0.G004322, HL.SW.v1.0.G004428, HL.SW.v1.0.G004462, HL.SW.v1.0.G004609, HL.SW.v1.0.G004708, HL.SW.v1.0.G004804, HL.SW.v1.0.G004873,
HL.SW.v1.0.G004953, HL.SW.v1.0.G004962, HL.SW.v1.0.G004989, HL.SW.v1.0.G005201, HL.SW.v1.0.G005222, HL.SW.v1.0.G005600, HL.SW.v1.0.G005613, HL.SW.v1.0.G005675, HL.SW.v1.0.G005812, HL.SW.v1.0.G005861, HL.SW.v1.0.G005931, HL.SW.v1.0.G006083, HL.SW.v1.0.G006153, HL.SW.v1.0.G006254, HL.SW.v1.0.G006289, HL.SW.v1.0.G006350, HL.SW.v1.0.G006360, HL.SW.v1.0.G006392, HL.SW.v1.0.G006393, HL.SW.v1.0.G006474, HL.SW.v1.0.G006593, HL.SW.v1.0.G006708, HL.SW.v1.0.G006950, HL.SW.v1.0.G006958, HL.SW.v1.0.G007045,
HL.SW.v1.0.G007081, HL.SW.v1.0.G007147, HL.SW.v1.0.G007392, HL.SW.v1.0.G007449, HL.SW.v1.0.G007480, HL.SW.v1.0.G007607, HL.SW.v1.0.G008129, HL.SW.v1.0.G008223, HL.SW.v1.0.G008240, HL.SW.v1.0.G008427, HL.SW.v1.0.G008459, HL.SW.v1.0.G008487, HL.SW.v1.0.G008534, HL.SW.v1.0.G008653, HL.SW.v1.0.G008654, HL.SW.v1.0.G008666, HL.SW.v1.0.G009084, HL.SW.v1.0.G009166, HL.SW.v1.0.G009270, HL.SW.v1.0.G009360, HL.SW.v1.0.G009472, HL.SW.v1.0.G010027, HL.SW.v1.0.G010282, HL.SW.v1.0.G010336, HL.SW.v1.0.G010521,
HL.SW.v1.0.G010548, HL.SW.v1.0.G010782, HL.SW.v1.0.G011476, HL.SW.v1.0.G011490, HL.SW.v1.0.G011766, HL.SW.v1.0.G011839, HL.SW.v1.0.G011915, HL.SW.v1.0.G012139, HL.SW.v1.0.G012258, HL.SW.v1.0.G012290, HL.SW.v1.0.G012299, HL.SW.v1.0.G012341, HL.SW.v1.0.G012676, HL.SW.v1.0.G012806, HL.SW.v1.0.G012871, HL.SW.v1.0.G012915, HL.SW.v1.0.G012916, HL.SW.v1.0.G012965, HL.SW.v1.0.G013027, HL.SW.v1.0.G013232, HL.SW.v1.0.G013234, HL.SW.v1.0.G013453, HL.SW.v1.0.G013688, HL.SW.v1.0.G013696, HL.SW.v1.0.G013927,
HL.SW.v1.0.G013946, HL.SW.v1.0.G014023, HL.SW.v1.0.G014065, HL.SW.v1.0.G014115, HL.SW.v1.0.G014347, HL.SW.v1.0.G014601, HL.SW.v1.0.G014648, HL.SW.v1.0.G014823, HL.SW.v1.0.G014933, HL.SW.v1.0.G015188, HL.SW.v1.0.G015259, HL.SW.v1.0.G015483, HL.SW.v1.0.G015527, HL.SW.v1.0.G015565, HL.SW.v1.0.G015721, HL.SW.v1.0.G015772, HL.SW.v1.0.G015782, HL.SW.v1.0.G015884, HL.SW.v1.0.G016069, HL.SW.v1.0.G016149, HL.SW.v1.0.G016162, HL.SW.v1.0.G016231, HL.SW.v1.0.G016340, HL.SW.v1.0.G016488, HL.SW.v1.0.G016565,
HL.SW.v1.0.G016584, HL.SW.v1.0.G016603, HL.SW.v1.0.G016631, HL.SW.v1.0.G016745, HL.SW.v1.0.G016758, HL.SW.v1.0.G016887, HL.SW.v1.0.G016909, HL.SW.v1.0.G017018, HL.SW.v1.0.G017357, HL.SW.v1.0.G017559, HL.SW.v1.0.G018245, HL.SW.v1.0.G018272, HL.SW.v1.0.G018328, HL.SW.v1.0.G018334, HL.SW.v1.0.G018368, HL.SW.v1.0.G018863, HL.SW.v1.0.G018896, HL.SW.v1.0.G018944, HL.SW.v1.0.G019279, HL.SW.v1.0.G019403, HL.SW.v1.0.G019438, HL.SW.v1.0.G019490, HL.SW.v1.0.G019494, HL.SW.v1.0.G019871, HL.SW.v1.0.G020016,
HL.SW.v1.0.G020027, HL.SW.v1.0.G020235, HL.SW.v1.0.G020278, HL.SW.v1.0.G020282, HL.SW.v1.0.G020286, HL.SW.v1.0.G020319, HL.SW.v1.0.G020557, HL.SW.v1.0.G021061, HL.SW.v1.0.G021141, HL.SW.v1.0.G021147, HL.SW.v1.0.G021317, HL.SW.v1.0.G021353, HL.SW.v1.0.G021412, HL.SW.v1.0.G021447, HL.SW.v1.0.G021618, HL.SW.v1.0.G022169, HL.SW.v1.0.G022385, HL.SW.v1.0.G022420, HL.SW.v1.0.G022670, HL.SW.v1.0.G023074, HL.SW.v1.0.G023178, HL.SW.v1.0.G023445, HL.SW.v1.0.G023581, HL.SW.v1.0.G023593, HL.SW.v1.0.G023601,
HL.SW.v1.0.G023607, HL.SW.v1.0.G023803, HL.SW.v1.0.G023947, HL.SW.v1.0.G024027, HL.SW.v1.0.G024076, HL.SW.v1.0.G024086, HL.SW.v1.0.G024096, HL.SW.v1.0.G024138, HL.SW.v1.0.G024317, HL.SW.v1.0.G024349, HL.SW.v1.0.G024567, HL.SW.v1.0.G024634, HL.SW.v1.0.G024645, HL.SW.v1.0.G024936, HL.SW.v1.0.G025103, HL.SW.v1.0.G025148, HL.SW.v1.0.G025237, HL.SW.v1.0.G025332, HL.SW.v1.0.G025483, HL.SW.v1.0.G025530, HL.SW.v1.0.G025603, HL.SW.v1.0.G025617, HL.SW.v1.0.G025697, HL.SW.v1.0.G025799, HL.SW.v1.0.G026047,
HL.SW.v1.0.G026119, HL.SW.v1.0.G026133, HL.SW.v1.0.G026179, HL.SW.v1.0.G026206, HL.SW.v1.0.G026461, HL.SW.v1.0.G026501, HL.SW.v1.0.G026590, HL.SW.v1.0.G026687, HL.SW.v1.0.G026718, HL.SW.v1.0.G027195, HL.SW.v1.0.G027205, HL.SW.v1.0.G027316, HL.SW.v1.0.G027494, HL.SW.v1.0.G027495, HL.SW.v1.0.G027583, HL.SW.v1.0.G027633, HL.SW.v1.0.G027841, HL.SW.v1.0.G027885, HL.SW.v1.0.G027903, HL.SW.v1.0.G027908, HL.SW.v1.0.G027967, HL.SW.v1.0.G028367, HL.SW.v1.0.G028510, HL.SW.v1.0.G028556, HL.SW.v1.0.G029127,
HL.SW.v1.0.G029168, HL.SW.v1.0.G029185, HL.SW.v1.0.G029230, HL.SW.v1.0.G029236, HL.SW.v1.0.G029306, HL.SW.v1.0.G029444, HL.SW.v1.0.G029471, HL.SW.v1.0.G029521, HL.SW.v1.0.G029562, HL.SW.v1.0.G029621, HL.SW.v1.0.G029659, HL.SW.v1.0.G029685, HL.SW.v1.0.G029907, HL.SW.v1.0.G029992, HL.SW.v1.0.G030047, HL.SW.v1.0.G030078, HL.SW.v1.0.G030113, HL.SW.v1.0.G030208, HL.SW.v1.0.G030265, HL.SW.v1.0.G030494, HL.SW.v1.0.G030815, HL.SW.v1.0.G031004, HL.SW.v1.0.G031017, HL.SW.v1.0.G031110, HL.SW.v1.0.G031272,
HL.SW.v1.0.G031333, HL.SW.v1.0.G031838, HL.SW.v1.0.G031844, HL.SW.v1.0.G031872, HL.SW.v1.0.G032013, HL.SW.v1.0.G032192, HL.SW.v1.0.G032245, HL.SW.v1.0.G032247, HL.SW.v1.0.G032367, HL.SW.v1.0.G032499, HL.SW.v1.0.G032592, HL.SW.v1.0.G033212, HL.SW.v1.0.G033340, HL.SW.v1.0.G033341, HL.SW.v1.0.G033364, HL.SW.v1.0.G033492, HL.SW.v1.0.G033553, HL.SW.v1.0.G033566, HL.SW.v1.0.G033582, HL.SW.v1.0.G033839, HL.SW.v1.0.G033908, HL.SW.v1.0.G033947, HL.SW.v1.0.G034011, HL.SW.v1.0.G034087, HL.SW.v1.0.G034254,
HL.SW.v1.0.G034509, HL.SW.v1.0.G034629, HL.SW.v1.0.G034683, HL.SW.v1.0.G034923, HL.SW.v1.0.G034972, HL.SW.v1.0.G035158, HL.SW.v1.0.G035245, HL.SW.v1.0.G035280, HL.SW.v1.0.G035300, HL.SW.v1.0.G035529, HL.SW.v1.0.G035800, HL.SW.v1.0.G035996, HL.SW.v1.0.G036058, HL.SW.v1.0.G036195, HL.SW.v1.0.G036220, HL.SW.v1.0.G036265, HL.SW.v1.0.G036381, HL.SW.v1.0.G036382, HL.SW.v1.0.G036474, HL.SW.v1.0.G036588, HL.SW.v1.0.G036589, HL.SW.v1.0.G036821, HL.SW.v1.0.G036971, HL.SW.v1.0.G037038, HL.SW.v1.0.G037086,
HL.SW.v1.0.G037266, HL.SW.v1.0.G037399, HL.SW.v1.0.G038344, HL.SW.v1.0.G038612, HL.SW.v1.0.G038647, HL.SW.v1.0.G038788, HL.SW.v1.0.G039055, HL.SW.v1.0.G039180, HL.SW.v1.0.G039465, HL.SW.v1.0.G039483, HL.SW.v1.0.G039680, HL.SW.v1.0.G039841, HL.SW.v1.0.G039932, HL.SW.v1.0.G040130, HL.SW.v1.0.G040137, HL.SW.v1.0.G040168, HL.SW.v1.0.G040558, HL.SW.v1.0.G040778, HL.SW.v1.0.G040798, HL.SW.v1.0.G040994, HL.SW.v1.0.G041121, HL.SW.v1.0.G041147, HL.SW.v1.0.G041195, HL.SW.v1.0.G041274, HL.SW.v1.0.G041327,
HL.SW.v1.0.G041340, HL.SW.v1.0.G041429, HL.SW.v1.0.G041860, HL.SW.v1.0.G042162, HL.SW.v1.0.G042317, HL.SW.v1.0.G042397, HL.SW.v1.0.G042419, HL.SW.v1.0.G042451, HL.SW.v1.0.G042710, HL.SW.v1.0.G042841, HL.SW.v1.0.G042860, HL.SW.v1.0.G042874, HL.SW.v1.0.G042998, HL.SW.v1.0.G043089, HL.SW.v1.0.G043194, HL.SW.v1.0.G043307, HL.SW.v1.0.G043588, HL.SW.v1.0.G044173, HL.SW.v1.0.G044178, HL.SW.v1.0.G044325, HL.SW.v1.0.G044368, HL.SW.v1.0.G044456, HL.SW.v1.0.G044469, HL.SW.v1.0.G044579, HL.SW.v1.0.G044675,
HL.SW.v1.0.G044771, HL.SW.v1.0.G045136, HL.SW.v1.0.G045163, HL.SW.v1.0.G045187, HL.SW.v1.0.G045288, HL.SW.v1.0.G045604, HL.SW.v1.0.G045731, HL.SW.v1.0.G045743, HL.SW.v1.0.G045926, HL.SW.v1.0.G045983, HL.SW.v1.0.G046328, HL.SW.v1.0.G046396, HL.SW.v1.0.G046412, HL.SW.v1.0.G046433, HL.SW.v1.0.G046470, HL.SW.v1.0.G046526, HL.SW.v1.0.G046732
